L-arginine degradation via AST pathway in Photobacterium malacitanum

Class: Amino-acid degradation. Proteins placed by automatic annotation (unreviewed entries).

Sub-pathway: L-glutamate and succinate from L-arginine
Step 2 of 5: N-succinylarginine dihydrolase (EC 3.5.3.23). Genes: astB (PMAL9190_01628, A0A1Y6MCP0)
  N(2)-succinyl-L-arginine + 2 H2O + 2 H(+) = N(2)-succinyl-L-ornithine + 2 NH4(+) + CO2 [RHEA:19533]
Step 4 of 5: succinylglutamate-semialdehyde dehydrogenase (EC 1.2.1.71). Genes: astD (PMAL9190_02704, A0A1Y6MKA9)
  N-succinyl-L-glutamate 5-semialdehyde + NAD(+) + H2O = N-succinyl-L-glutamate + NADH + 2 H(+) [RHEA:10812]
Step 5 of 5: succinylglutamate desuccinylase (EC 3.5.1.96). Genes: astE (PMAL9190_00476, A0A1Y6M9B1)
  N-succinyl-L-glutamate + H2O = L-glutamate + succinate [RHEA:15169]
